Arginine and proline metabolism - Faucicola osloensis
KEGG pathway mos00330
Organism: Faucicola osloensis (Prokaryotes > Bacteria > other Gammaproteobacteria > Faucicola)
Genes are placed on KEGG's reference pathway by orthology. The organism may not use every step.
Class: Metabolism > Amino acid metabolism

Proline biosynthesis, glutamate => proline (module M00015, complete in this genome)
(1) L-Glutamate => L-Glutamyl 5-phosphate. ATP + L-Glutamate <=> ADP + L-Glutamyl 5-phosphate (R00239, EC 2.7.2.11). Catalysed by glutamate 5-kinase: AXE82_02705.
(2) L-Glutamyl 5-phosphate => L-Glutamate 5-semialdehyde. L-Glutamate 5-semialdehyde + Orthophosphate + NADP+ <=> L-Glutamyl 5-phosphate + NADPH + H+ (R03313, EC 1.2.1.41). Catalysed by glutamate-5-semialdehyde dehydrogenase: AXE82_03865.
(3) L-Glutamate 5-semialdehyde <=> (S)-1-Pyrroline-5-carboxylate. L-Glutamate 5-semialdehyde <=> (S)-1-Pyrroline-5-carboxylate + H2O (R03314). Non-enzymatic.
(4) (S)-1-Pyrroline-5-carboxylate <=> L-Proline. L-Proline + NADP+ <=> (S)-1-Pyrroline-5-carboxylate + NADPH + H+ (R01251, EC 1.5.1.2). Catalysed by pyrroline-5-carboxylate reductase: AXE82_05125.

Further reactions
- (S)-1-Pyrroline-5-carboxylate <=> L-Proline. L-Proline + NAD+ <=> (S)-1-Pyrroline-5-carboxylate + NADH + H+ (R01248, EC 1.5.1.2). Catalysed by pyrroline-5-carboxylate reductase: AXE82_05125.
- L-Ornithine => Putrescine. L-Ornithine <=> Putrescine + CO2 (R00670, EC 4.1.1.17). Catalysed by ornithine decarboxylase: AXE82_08915.
- 4-Guanidinobutanamide => 4-Guanidinobutanoate. 4-Guanidinobutanamide + H2O <=> 4-Guanidinobutanoate + Ammonia (R03180, EC 3.5.1.4). Catalysed by amidase: AXE82_09250.
- L-1-Pyrroline-3-hydroxy-5-carboxylate => Hydroxyproline. Hydroxyproline + NAD+ <=> L-1-Pyrroline-3-hydroxy-5-carboxylate + NADH + H+ (R03291, EC 1.5.1.2). Catalysed by pyrroline-5-carboxylate reductase: AXE82_05125.
- L-1-Pyrroline-3-hydroxy-5-carboxylate => Hydroxyproline. Hydroxyproline + NADP+ <=> L-1-Pyrroline-3-hydroxy-5-carboxylate + NADPH + H+ (R03293, EC 1.5.1.2). Catalysed by pyrroline-5-carboxylate reductase: AXE82_05125.

Modules complete in this genome
- Proline biosynthesis, glutamate => proline (M00015)
